Organism: Lentilactobacillus parabuchneri. Proteins placed by automatic annotation (unreviewed entries).

Sub-pathway: 2-amino-4-hydroxy-6-hydroxymethyl-7,8-dihydropteridine diphosphate from 7,8-dihydroneopterin triphosphate
Step 3 of 4: dihydroneopterin aldolase (EC 4.1.2.25). Genes: FAM23169_02336 (A0A1X1FBL5)
  7,8-dihydroneopterin = 6-hydroxymethyl-7,8-dihydropterin + glycolaldehyde [RHEA:10540]
Step 4 of 4: 2-amino-4-hydroxy-6-hydroxymethyldihydropteridine diphosphokinase (EC 2.7.6.3); GTP cyclohydrolase I (EC 3.5.4.16). Genes: folE (FAM23169_02335, A0A1X1FBP2)
  6-hydroxymethyl-7,8-dihydropterin + ATP = (7,8-dihydropterin-6-yl)methyl diphosphate + AMP + H(+) [RHEA:11412]
  GTP + H2O = 7,8-dihydroneopterin 3'-triphosphate + formate + H(+) [RHEA:17473]

Sub-pathway: 7,8-dihydrofolate from 2-amino-4-hydroxy-6-hydroxymethyl-7,8-dihydropteridine diphosphate and 4-aminobenzoate
Step 1 of 2: dihydropteroate synthase (EC 2.5.1.15). Genes: FAM23169_02333 (A0A1X1FBR1)
  (7,8-dihydropterin-6-yl)methyl diphosphate + 4-aminobenzoate = 7,8-dihydropteroate + diphosphate [RHEA:19949]

Sub-pathway: 5,6,7,8-tetrahydrofolate from 7,8-dihydrofolate
Step 1 of 1: dihydrofolate reductase (EC 1.5.1.3). Genes: FAM23169_02381 (A0A1X1FBT4)
  (6S)-5,6,7,8-tetrahydrofolate + NADP(+) = 7,8-dihydrofolate + NADPH + H(+) [RHEA:15009]

Pathway: tetrahydrofolate biosynthesis (cofactor biosynthesis) in Lentilactobacillus parabuchneri.
